Lipid A biosynthesis in Selenobaculum gbiensis ICN-92133

Genome GCF_030273445.1 (Negativicutes); 9 of 9 orthologous groups present.

- LpxA, Acyl-[acyl carrier protein]--UDP-N-acetylglucosamine O-acyltransferase (COG1043; EC 2.3.1.129): P3F81_RS01560 (WP_147666990.1, 272 aa)
  a (3R)-hydroxyacyl-[ACP] + UDP-N-acetyl-alpha-D-glucosamine = a UDP-3-O-[(3R)-3-hydroxyacyl]-N-acetyl-alpha-D-glucosamine + holo-[ACP]
- LpxC, UDP-3-O-acyl-N-acetylglucosamine deacetylase (COG0774; EC 3.5.1.108): P3F81_RS01550 (WP_147666992.1, 274 aa)
  a UDP-3-O-[(3R)-3-hydroxyacyl]-N-acetyl-alpha-D-glucosamine + H2O = a UDP-3-O-[(3R)-3-hydroxyacyl]-alpha-D-glucosamine + acetate
- LpxD, UDP-3-O-[3-hydroxymyristoyl] glucosamine N-acyltransferase (COG1044; EC 2.3.1.191): P3F81_RS01530 (WP_147666998.1, 340 aa)
  a UDP-3-O-[(3R)-3-hydroxyacyl]-alpha-D-glucosamine + a (3R)-hydroxyacyl-[ACP] = a UDP-2-N,3-O-bis[(3R)-3-hydroxyacyl]-alpha-D-glucosamine + holo-[ACP] + H(+)
- LpxB, Lipid A disaccharide synthetase (COG0763; EC 2.4.1.182): P3F81_RS01570 (WP_147666986.1, 378 aa)
  a lipid X + a UDP-2-N,3-O-bis[(3R)-3-hydroxyacyl]-alpha-D-glucosamine = a lipid A disaccharide + UDP + H(+)
- LpxK, Tetraacyldisaccharide-1-P 4'-kinase (Lipid A 4'-kinase) (COG1663; EC 2.7.1.130): P3F81_RS01580 (WP_147666982.1, 826 aa)
  a lipid A disaccharide + ATP = a lipid IVA + ADP + H(+)
- KdsA, 3-deoxy-D-manno-octulosonic acid (KDO) 8-phosphate synthase (COG2877; EC 2.5.1.55): P3F81_RS01590 (WP_147666978.1, 274 aa)
  D-arabinose 5-phosphate + phosphoenolpyruvate + H2O = 3-deoxy-alpha-D-manno-2-octulosonate-8-phosphate + phosphate
- KdsB, CMP-2-keto-3-deoxyoctulosonic acid synthetase (COG1212; EC 2.7.7.38): P3F81_RS01585 (WP_147666980.1, 246 aa)
  3-deoxy-alpha-D-manno-oct-2-ulosonate + CTP = CMP-3-deoxy-beta-D-manno-octulosonate + diphosphate
- KdtA, 3-deoxy-D-manno-octulosonic-acid transferase (COG1519; EC 2.4.99.12;EC 2.4.99.13): P3F81_RS01580 (WP_147666982.1, 826 aa)
  a lipid IVA + CMP-3-deoxy-beta-D-manno-octulosonate = an alpha-Kdo-(2->6)-lipid IVA + CMP + H(+); an alpha-Kdo-(2->6)-lipid IVA + CMP-3-deoxy-beta-D-manno-octulosonate = an alpha-Kdo-(2->4)-alpha-Kdo-(2->6)-lipid IVA + CMP + H(+)
- LpxP, Palmitoleoyl-ACP: Kdo2-lipid-IV acyltransferase (COG1560; EC 2.3.1.242): P3F81_RS01535 (WP_309320562.1, 293 aa), P3F81_RS01605 (WP_147666971.1, 305 aa)
  (9Z)-hexadecenoyl-[ACP] + alpha-Kdo-(2->4)-alpha-Kdo-(2->6)-lipid IVA (E. coli) = (9Z)-hexadecenoyl-(Kdo)2-lipid IVA (E. coli) + holo-[ACP]
